Organism: Calamus simplicifolius
Source: MapMan bin assignment (PLAZA 5.0)

Genes assigned to this bin (8):
CALSI_Maker00033834, CALSI_Maker00046889, CALSI_Maker00027569, CALSI_Maker00050634, CALSI_Maker00024136, CALSI_Maker00001871, CALSI_Maker00021428, CALSI_Maker00013415

MapMan bin: Lipid metabolism > fatty acid biosynthesis > mitochondrial fatty acid synthase (mtFAS) system > acyl carrier protein (mtACP)
Identifier: 5.1.5.1
Parent bin: Lipid metabolism > fatty acid biosynthesis > mitochondrial fatty acid synthase (mtFAS) system
